PINK1-PRKN Mediated Mitophagy

Organism: Xenopus tropicalis
Source: Reactome R-XTR-5205685; GO: macroautophagy (GO:0016236)

Inferred computationally, by protein orthology, from the curated human pathway; names of forms and residue numbers follow that pathway's proteins.

References, PMID: 26266977, 24189060, 21179058, 35491809, 24660806, 24784582, 26365381, 22910362, 34875213, 25969509, 25527497, 34933320, 22724072, 29475881, 25474007

Part of: Mitophagy

Steps in order:

(1) OPTN, TBK1 bind ubiquitinated MOM proteins
Inputs: K63polyUb-MOM proteins [mitochondrial outer membrane] + TBK1 [cytosol] + OPTN [cytosol]
Outputs: TBK1:OPTN:K63-polyUb-mitochondrial proteins [cytosol]
Where:
  K63polyUb-MOM proteins = any of K63polyUb-MFN1, K63polyUb-MFN2, K63polyUb-VDAC1, K63polyUb-TOMM20, K63polyUb-VDAC2, Homologues of K63polyUb-VDAC3
  K63polyUb-MFN1: with ubiquitinylated lysine
  K63polyUb-MFN2: with ubiquitinylated lysine
  K63polyUb-VDAC1: with ubiquitinylated lysine
  K63polyUb-TOMM20: with ubiquitinylated lysine
  K63polyUb-VDAC2: with ubiquitinylated lysine
  Homologues of K63polyUb-VDAC3 = any of K63polyUb-VDAC3
  K63polyUb-VDAC3: with ubiquitinylated lysine
  TBK1:OPTN:K63-polyUb-mitochondrial proteins = complex of K63polyUb-MOM proteins, TBK1, OPTN
References, PMID: 36538890, 26266977, 35364016, 26376340, 35491809, 33438778, 18307994, 27086836, 21862579, 27538435, 26365381, 33783320, 27620379, 29394115, 38287189, 27035970, 29995846, 32556086, 34099552, 20174559, 27552911, 25294927
Next: step 2

(2) TBK1 is phosphorylated within TBK1:OPTN:Ub-mitochondrial proteins
Inputs: ATP [cytosol] + TBK1:OPTN:K63-polyUb-mitochondrial proteins [cytosol]
Outputs: ADP [cytosol] + p-S172-TBK1:OPTN:K63polyUb-mitochondrial proteins [mitochondrial outer membrane]
Where:
  p-S172-TBK1:OPTN:K63polyUb-mitochondrial proteins = complex of p-S172-TBK1 (tbk1), K63polyUb-MOM proteins, OPTN
  p-S172-TBK1 (tbk1): with O-phospho-L-serine at 172
References, PMID: 27035970, 38287189, 22619329, 34099552, 25972374, 26365381, 29394115
Next: step 3

(3) p-S-TBK1 phosphorylates OPTN
Inputs: ATP [cytosol] + p-S172-TBK1:OPTN:K63polyUb-mitochondrial proteins [mitochondrial outer membrane]
Outputs: ADP [cytosol] + p-S172-TBK1:p-S177-OPTN:K63polyUb-mitochondrial proteins [mitochondrial outer membrane]
Enzyme or catalyst: p-S172-TBK1:OPTN:K63polyUb-mitochondrial proteins [mitochondrial outer membrane], protein serine/threonine kinase activity (active unit: p-S172-TBK1 (tbk1)) (EC 2.7.11.-)
Where:
  p-S172-TBK1:p-S177-OPTN:K63polyUb-mitochondrial proteins = complex of p-S172-TBK1 (tbk1), K63polyUb-MOM proteins, phospho-optn {O-phospho-L-serine at 177, O-phospho-L-serine at 473, O-phospho-L-serine at 513}
References, PMID: 36538890, 35364016, 33438778, 18307994, 21862579, 26365381, 27620379, 29394115, 27035970, 32556086, 34099552, 20174559, 25294927
Next: step 4

(4) OPTN binds ATG9A
Inputs: ATG9A [phagophore assembly site membrane] + p-S172-TBK1:p-S177-OPTN:K63polyUb-mitochondrial proteins [mitochondrial outer membrane]
Outputs: ATG9A:p-S172-TBK1:p-S177-OPTN:K63polyUb-mitochondrial proteins [mitochondrial outer membrane]
Where:
  ATG9A:p-S172-TBK1:p-S177-OPTN:K63polyUb-mitochondrial proteins = complex of ATG9A, p-S172-TBK1:p-S177-OPTN:K63polyUb-mitochondrial proteins
References, PMID: 22826123, 32556086, 32509328

(5) p62 binds ubiquitinated mitochondrial substrates
Inputs: K48polyUb-MOM proteins [mitochondrial outer membrane] + SQSTM1 [cytosol]
Outputs: K48polyUB Mitophagy Substrates:SQSTM1 [mitochondrial outer membrane]
Where:
  K48polyUb-MOM proteins = any of K48polyUb-MFN1, K48polyUb-MFN2, K48polyUb-VDAC1, K48polyUb-TOMM20, K48polyUb-VDAC2
  K48polyUb-MFN1: with ubiquitinylated lysine
  K48polyUb-MFN2: with ubiquitinylated lysine
  K48polyUb-VDAC1: with ubiquitinylated lysine
  K48polyUb-TOMM20: with ubiquitinylated lysine
  K48polyUb-VDAC2: with ubiquitinylated lysine
  K48polyUB Mitophagy Substrates:SQSTM1 = complex of K48polyUb-MOM proteins, SQSTM1
References, PMID: 20712405
Next: step 6

(6) p62 links damaged mitochondria to LC3
Inputs: K48polyUB Mitophagy Substrates:SQSTM1 [mitochondrial outer membrane] + map1lc3a(1-120) [cytosol]
Outputs: LC3:K48polyUB Mitophagy Substrates:SQSTM1 [cytosol]
Where:
  LC3:K48polyUB Mitophagy Substrates:SQSTM1 = complex of K48polyUB Mitophagy Substrates:SQSTM1, map1lc3a(1-120)
References, PMID: 20712405
Next: step 7

(7) LC3 binds the autophagosome membrane Atg5-Atg12 complex
Inputs: ATG5:ATG12 [phagocytic vesicle membrane] + LC3:K48polyUB Mitophagy Substrates:SQSTM1 [cytosol]
Outputs: ATG5:ATG12:LC3:K48polyUB Mitophagy Substrates:SQSTM1 [phagocytic vesicle]
Where:
  ATG5:ATG12 = complex of ATG12, ATG5
  ATG5:ATG12:LC3:K48polyUB Mitophagy Substrates:SQSTM1 = complex of ATG5:ATG12, LC3:K48polyUB Mitophagy Substrates:SQSTM1
References, PMID: 20712405
Leads on, in another pathway, to: Autophagosome maturation (in Macroautophagy)

Members (13): atg12, atg5, atg9a, map1lc3a, mfn1, mfn2, optn, sqstm1, tbk1, tomm20, vdac1, vdac2, vdac3